EMBL GEMs Actinoalloteichus hymeniacidonis HPA177 T DSM 45092 T: Anaplerotic Reactions
Organism: Actinoalloteichus hymeniacidonis HPA177 T DSM 45092 T
7 reactions and 8 genes.
The model file names no subsystems; reactions are grouped by the subsystem or pathway that their identifiers have in BiGG, VMH, KEGG or MetaCyc, so a group may be only a fragment of its pathway.

1. Isocitrate lyase, EC 4.1.3.1
   Isocitrate -> Glyoxylate + Succinate  (cytosol)
   Genes: WP_069846754.1

2. Malate synthase, EC 2.3.3.9
   Acetyl-CoA + Glyoxylate + H2O -> CoA + H+ + L-Malate  (cytosol)
   Genes: WP_069852489.1

3. Malic enzyme (NAD), EC 1.1.1.39
   L-Malate + NAD+ -> CO2 + NADH + Pyruvate  (cytosol)
   Genes: WP_069851981.1

4. Malic enzyme (NADP), EC 1.1.1.40
   L-Malate + NADP+ -> CO2 + NADPH + Pyruvate  (cytosol)
   Genes: WP_069851981.1 or WP_069852614.1

5. Inorganic diphosphatase, EC 3.6.1.1
   H2O + Diphosphate -> H+ + 2 Phosphate  (cytosol)
   Genes: WP_069846034.1 or WP_069846595.1 or WP_084643782.1

6. Inorganic triphosphatase, EC 3.6.1.25
   H2O + Inorganic triphosphate -> H+ + Phosphate + Diphosphate  (cytosol)
   Genes: WP_069846595.1 or WP_084643782.1

7. Phosphoenolpyruvate carboxykinase, EC 4.1.1.49
   ATP + Oxaloacetate -> ADP + CO2 + Phosphoenolpyruvate  (cytosol)
   Genes: WP_069852970.1